# Naphthalene degradation - Pseudomonas azerbaijanorientalis
KEGG pathway paze00626
Organism: Pseudomonas azerbaijanorientalis (Prokaryotes > Bacteria > other Gammaproteobacteria > Pseudomonas)
The steps and any description are KEGG's general ones. This genome's genes are matched to them by orthology.
Class: Metabolism > Xenobiotics biodegradation and metabolism

[Reactions]
Salicylate => Catechol. Salicylate + Oxygen + NADH + H+ <=> Catechol + CO2 + NAD+ + H2O (R00818, EC 1.14.13.1). Catalysed by salicylate hydroxylase: salA (KSS91_14745).
3-Methylsalicylate => 2,3-Dihydroxytoluene. 3-Methylsalicylate + Oxygen + NADH + H+ <=> 2,3-Dihydroxytoluene + NAD+ + CO2 + H2O (R06915, EC 1.14.13.1). Catalysed by salicylate hydroxylase: salA.
1-Hydroxymethylnaphthalene => 1-Naphthaldehyde. 1-Hydroxymethylnaphthalene + NAD+ <=> 1-Naphthaldehyde + NADH + H+ (R06917, EC 1.1.1.1). Catalysed by S-(hydroxymethyl)glutathione dehydrogenase / alcohol dehydrogenase: KSS91_06425, KSS91_11370.
(2-Naphthyl)methanol => 2-Naphthaldehyde. (2-Naphthyl)methanol + NAD+ <=> 2-Naphthaldehyde + NADH + H+ (R06927, EC 1.1.1.1). Catalysed by S-(hydroxymethyl)glutathione dehydrogenase / alcohol dehydrogenase: KSS91_06425, KSS91_11370.
4-Hydroxymethylsalicylate => 4-Hydroxymethylcatechol. 4-Hydroxymethylsalicylate + Oxygen + NADH + H+ <=> 4-Hydroxymethylcatechol + NAD+ + H2O + CO2 (R06936, EC 1.14.13.1). Catalysed by salicylate hydroxylase: salA.
4-Methylsalicylate => 4-Methylcatechol. 4-Methylsalicylate + Oxygen + NADH + H+ <=> 4-Methylcatechol + NAD+ + H2O + CO2 (R06939, EC 1.14.13.1). Catalysed by salicylate hydroxylase: salA.

[Compounds on the reference map, across all species]
Catechol; Succinyl-CoA; 2,5-Dihydroxybenzoate; Salicylate; Naphthalene; (2-Naphthyl)methanol; 2,3-Dihydroxytoluene; Naphthalene-1,2-diol; 1-Hydroxy-2-naphthoate; cis-1,2-Dihydronaphthalene-1,2-diol; Salicylaldehyde; trans-o-Hydroxybenzylidenepyruvate; 2-Hydroxychromene-2-carboxylate; 4-Methylcatechol; 1-Methylnaphthalene; cis-1,2-Dihydroxy-1,2-dihydro-8-methylnaphthalene; 1,2-Dihydroxy-8-methylnaphthalene; 2-Hydroxy-8-methylchromene-2-carboxylate; 2-Hydroxy-3-methylbenzalpyruvate; 3-Methylsalicylaldehyde; 3-Methylsalicylate; 1-Hydroxymethylnaphthalene; 1-Naphthaldehyde; 1-Naphthoic acid; cis-1,2-Dihydroxy-1,2-dihydro-8-carboxynaphthalene; 1,2-Dihydroxy-8-carboxynaphthalene; 2-Carboxy-2-hydroxy-8-carboxychromene; 2-Hydroxy-3-carboxybenzalpyruvate; 3-Formylsalicylic acid; 2-Hydroxyisophthalic acid; 2-Methylnaphthalene; 2-Naphthaldehyde; 4-Formylsalicylic acid; 2-Naphthoic acid; cis-1,2-Dihydroxy-1,2-dihydro-7-methylnaphthalene; 4-Methylsalicylate; cis-1,2-Dihydroxy-1,2-dihydro-7-hydroxymethylnaphthalene; 1,2-Dihydroxy-7-hydroxymethylnaphthalene; 2-Hydroxy-7-hydroxymethylchromene-2-carboxylate; 2-Hydroxy-4-hydroxymethylbenzalpyruvate; 4-Hydroxymethylsalicylaldehyde; 4-Hydroxymethylsalicylate; 4-Hydroxymethylcatechol; 5,6,7,8-Tetrahydro-2-naphthoic acid; cis-2-Carboxycyclohexyl-acetic acid; Decahydro-2-naphthoic acid; Tetralin; 2-Naphtylmethylsuccinic acid; Naphthyl-2-methyl-succinyl-CoA; Naphthyl-2-methylene-succinyl-CoA; Naphthyl-2-hydroxymethyl-succinyl CoA; Naphthyl-2-oxomethyl-succinyl-CoA; 2-Naphthoyl-CoA; 1,6-Naphthalenedisulfonic acid; 2,6-Naphthalenedisulfonic acid; 1,2-Dihydroxynaphthalene-6-sulfonate; (Z)-4-(2-Hydroxy-5-sulfonatophenyl)-2-oxo-3-butenoate; 5-Sulfosalicylate; 1-Naphthalenesulfonic acid; 2-Naphthalenesulfonic acid

[Related pathways]
Tyrosine metabolism; Benzoate degradation; Xylene degradation
